Glycerophospholipid metabolism in Deefgea piscis

Class: Membrane lipid metabolism. Proteins placed by automatic annotation (unreviewed entries).

Member: glycerol-3-phosphate dehydrogenase [NAD(P)(+)] (EC 1.1.1.94); glycerol-3-phosphate dehydrogenase (NAD(+)) (EC 1.1.1.8). Genes: gpsA (HQN60_07735, A0A6M8SN66)
  sn-glycerol 3-phosphate + NAD(+) = dihydroxyacetone phosphate + NADH + H(+) [RHEA:11092]
  sn-glycerol 3-phosphate + NADP(+) = dihydroxyacetone phosphate + NADPH + H(+) [RHEA:11096]
